Organism: Chromohalobacter israelensis DSM 3043. Proteins placed by automatic annotation (unreviewed entries).

Sub-pathway: L-leucine from 3-methyl-2-oxobutanoate
Step 1 of 4: 2-isopropylmalate synthase (EC 2.3.3.13). Genes: leuA (Csal_2535, Q1QUH6), leuA (Csal_2515, Q1QUJ6)
  3-methyl-2-oxobutanoate + acetyl-CoA + H2O = (2S)-2-isopropylmalate + CoA + H(+) [RHEA:21524]
Step 2 of 4: 3-isopropylmalate dehydratase (EC 4.2.1.33). Genes: leuC (Csal_2453, Q1QUQ8)
  (2R,3S)-3-isopropylmalate = (2S)-2-isopropylmalate [RHEA:32287]
Step 4 of 4: branched-chain-amino-acid transaminase (EC 2.6.1.42). Genes: Csal_2919 (Q1QTE4)
  L-isoleucine + 2-oxoglutarate = (S)-3-methyl-2-oxopentanoate + L-glutamate [RHEA:24801]
  L-leucine + 2-oxoglutarate = 4-methyl-2-oxopentanoate + L-glutamate [RHEA:18321]
  L-valine + 2-oxoglutarate = 3-methyl-2-oxobutanoate + L-glutamate [RHEA:24813]

Pathway: L-leucine biosynthesis (amino-acid biosynthesis) in Chromohalobacter israelensis DSM 3043.
